Organism: Aegilops tauschii
Source: MapMan bin assignment (PLAZA 5.0)

NAD-dependent (2):
AET6Gv20563900 AET7Gv20778300

NADP-dependent (1):
AET2Gv20393500

MapMan bin: Cellular respiration > glycolysis > cytosolic glycolysis > glyceraldehyde 3-phosphate dehydrogenase activities
Identifier: 2.1.1.4
Parent bin: Cellular respiration > glycolysis > cytosolic glycolysis
Child terms with annotated genes: Cellular respiration > glycolysis > cytosolic glycolysis > glyceraldehyde 3-phosphate dehydrogenase activities > NAD-dependent glyceraldehyde 3-phosphate dehydrogenase (2); Cellular respiration > glycolysis > cytosolic glycolysis > glyceraldehyde 3-phosphate dehydrogenase activities > NADP-dependent glyceraldehyde 3-phosphate dehydrogenase (1)
